Organism: Amborella trichopoda
Source: MapMan bin assignment (PLAZA 5.0)

Genes assigned to this bin (1):
- ATR0789G091

MapMan bin: Protein biosynthesis > translation elongation > eEF5 poly-P/G elongation factor activity > regulatory eEF5 hypusination > deoxyhypusine synthase
Identifier: 17.5.3.2.1
Parent bin: Protein biosynthesis > translation elongation > eEF5 poly-P/G elongation factor activity > regulatory eEF5 hypusination
